# Prupe.1G125300 targets

Organism: Prunus persica
Source: PlantRegMap
Method: promoter motif matches that lie in conserved elements or pass the FunTFBS conservation filter

Targets with a functional binding site (FunTFBS) (7):
Prupe.3G075400, Prupe.2G120400, Prupe.2G236600, Prupe.4G006300, Prupe.7G004600, Prupe.2G303900, Prupe.1G293200

Targets with a motif in a conserved element (53):
Prupe.1G025500, Prupe.1G135500, Prupe.1G155400, Prupe.1G155600, Prupe.1G210800, Prupe.1G244400, Prupe.1G403800, Prupe.1G548000, Prupe.2G000100, Prupe.2G135000, Prupe.2G246400, Prupe.2G293900, Prupe.2G302500, Prupe.3G032000, Prupe.3G046300, Prupe.3G061100, Prupe.3G073300, Prupe.4G033600, Prupe.4G039000, Prupe.4G051900, Prupe.4G091200, Prupe.4G249500, Prupe.4G270500, Prupe.5G022800, Prupe.5G028800,
Prupe.5G117800, Prupe.5G130800, Prupe.5G180000, Prupe.5G195400, Prupe.5G214500, Prupe.5G219200, Prupe.5G224100, Prupe.5G225100, Prupe.5G233100, Prupe.6G007400, Prupe.6G008000, Prupe.6G031000, Prupe.6G063000, Prupe.6G086300, Prupe.6G105000, Prupe.6G193400, Prupe.6G271500, Prupe.6G290800, Prupe.6G300000, Prupe.6G341300, Prupe.6G354300, Prupe.6G355600, Prupe.7G058500, Prupe.7G063100, Prupe.7G086800,
Prupe.7G116500, Prupe.8G013100, Prupe.8G247200
